Malonyl-CoA biosynthesis in Caenispirillum salinarum AK4

Class: Lipid metabolism. Proteins placed by automatic annotation (unreviewed entries).

Sub-pathway: malonyl-CoA from acetyl-CoA
Step 1 of 1: biotin carboxylase (EC 6.3.4.14). Genes: C882_3141 (K9H3E8)
  N(6)-biotinyl-L-lysyl-[protein] + hydrogencarbonate + ATP = N(6)-carboxybiotinyl-L-lysyl-[protein] + ADP + phosphate + H(+) [RHEA:13501]
Step 1 of 1: acetyl-CoA carboxytransferase (EC 2.1.3.15). Genes: accD (C882_1063, K9GSB4), accA (C882_3116, K9H3C0)
  N(6)-carboxybiotinyl-L-lysyl-[protein] + acetyl-CoA = N(6)-biotinyl-L-lysyl-[protein] + malonyl-CoA [RHEA:54728]
